Terpenoid backbone biosynthesis - Kineothrix sedimenti
KEGG pathway ksi00900
Organism: Kineothrix sedimenti (Prokaryotes > Bacteria > Clostridia > Kineothrix)
Projected from a reference pathway through KEGG orthologs, so not all of it need apply to this organism.
Only part of this genome's gene assignments is listed here.
Class: Metabolism > Metabolism of terpenoids and polyketides

C5 isoprenoid biosynthesis, non-mevalonate pathway (module M00096, partly present):
1. D-Glyceraldehyde 3-phosphate + Pyruvate <=> 1-Deoxy-D-xylulose 5-phosphate. Pyruvate + D-Glyceraldehyde 3-phosphate <=> 1-Deoxy-D-xylulose 5-phosphate + CO2 (R05636, EC 2.2.1.7). Catalysed by 1-deoxy-D-xylulose-5-phosphate synthase: dxs (V6984_10715).
2. 1-Deoxy-D-xylulose 5-phosphate => 2-C-Methyl-D-erythritol 4-phosphate. 2-C-Methyl-D-erythritol 4-phosphate + NADP+ <=> 1-Deoxy-D-xylulose 5-phosphate + NADPH + H+ (R05688, EC 1.1.1.267). Catalysed by 1-deoxy-D-xylulose-5-phosphate reductoisomerase: dxr (V6984_10500).
3. 2-C-Methyl-D-erythritol 4-phosphate => 4-(Cytidine 5'-diphospho)-2-C-methyl-D-erythritol. 2-C-Methyl-D-erythritol 4-phosphate + CTP <=> 4-(Cytidine 5'-diphospho)-2-C-methyl-D-erythritol + Diphosphate (R05633, EC 2.7.7.60). Catalysed by 2-C-methyl-D-erythritol 4-phosphate cytidylyltransferase: ispD (V6984_05080).
4. 4-(Cytidine 5'-diphospho)-2-C-methyl-D-erythritol => 2-Phospho-4-(cytidine 5'-diphospho)-2-C-methyl-D-erythritol. 4-(Cytidine 5'-diphospho)-2-C-methyl-D-erythritol + ATP <=> 2-Phospho-4-(cytidine 5'-diphospho)-2-C-methyl-D-erythritol + ADP (R05634, EC 2.7.1.148). Catalysed by 4-diphosphocytidyl-2-C-methyl-D-erythritol kinase: ispE (V6984_02220).
5. 2-Phospho-4-(cytidine 5'-diphospho)-2-C-methyl-D-erythritol => 2-C-Methyl-D-erythritol 2,4-cyclodiphosphate. 2-Phospho-4-(cytidine 5'-diphospho)-2-C-methyl-D-erythritol <=> 2-C-Methyl-D-erythritol 2,4-cyclodiphosphate + CMP (R05637, EC 4.6.1.12). Catalysed by 2-C-methyl-D-erythritol 2,4-cyclodiphosphate synthase: ispF (V6984_08440).
6. 2-C-Methyl-D-erythritol 2,4-cyclodiphosphate => 1-Hydroxy-2-methyl-2-butenyl 4-diphosphate. 2-C-Methyl-D-erythritol 2,4-cyclodiphosphate + 2 Reduced ferredoxin <=> 1-Hydroxy-2-methyl-2-butenyl 4-diphosphate + H2O + 2 Oxidized ferredoxin (R08689, EC 1.17.7.1). Catalysed by (E)-4-hydroxy-3-methylbut-2-enyl-diphosphate synthase: ispG (V6984_10520). Alternatively: 1-Hydroxy-2-methyl-2-butenyl 4-diphosphate + H2O + Oxidized flavodoxin <=> 2-C-Methyl-D-erythritol 2,4-cyclodiphosphate + Reduced flavodoxin (R10859, EC 1.17.7.3). Catalysed by (E)-4-hydroxy-3-methylbut-2-enyl-diphosphate synthase: ispG.
7. 1-Hydroxy-2-methyl-2-butenyl 4-diphosphate => Isopentenyl diphosphate. 1-Hydroxy-2-methyl-2-butenyl 4-diphosphate + 2 Reduced ferredoxin + 2 H+ <=> Isopentenyl diphosphate + 2 Oxidized ferredoxin + H2O (R05884, EC 1.17.7.4). Catalysed by 4-hydroxy-3-methylbut-2-en-1-yl diphosphate reductase: ispH (V6984_13845).
8. Isopentenyl diphosphate <=> Dimethylallyl diphosphate. Reaction R01123.

Further reactions:
* Acetyl-CoA <=> Acetoacetyl-CoA. 2 Acetyl-CoA <=> CoA + Acetoacetyl-CoA (R00238, EC 2.3.1.9). Catalysed by acetyl-CoA C-acetyltransferase: V6984_04920.
* 1-Hydroxy-2-methyl-2-butenyl 4-diphosphate => Dimethylallyl diphosphate. Dimethylallyl diphosphate + 2 Oxidized ferredoxin + H2O <=> 1-Hydroxy-2-methyl-2-butenyl 4-diphosphate + 2 Reduced ferredoxin + 2 H+ (R08210, EC 1.17.7.4). Catalysed by 4-hydroxy-3-methylbut-2-en-1-yl diphosphate reductase: ispH.
